Pathway: Folate biosynthesis - Methylomicrobium lacus
KEGG pathway mlau00790
Organism: Methylomicrobium lacus (Prokaryotes > Bacteria > other Gammaproteobacteria > Methylomicrobium)
Derived from the reference map by orthology, which does not show that the pathway is active here.
Only part of this genome's gene assignments is listed here.
Class: Metabolism > Metabolism of cofactors and vitamins

[PreQ1 biosynthesis, GTP => 7-Aminomethyl-7-deazaguanine (module M00988, complete in this genome)]
1) GTP => Formamidopyrimidine nucleoside triphosphate. GTP + H2O <=> Formamidopyrimidine nucleoside triphosphate (R00428, EC 3.5.4.16). Catalysed by GTP cyclohydrolase IA: folE (ACEPPP_14505).
2) Formamidopyrimidine nucleoside triphosphate => 2,5-Diaminopyrimidine nucleoside triphosphate. Formamidopyrimidine nucleoside triphosphate + H2O <=> 2,5-Diaminopyrimidine nucleoside triphosphate + Formate (R05046, EC 3.5.4.16). Catalysed by GTP cyclohydrolase IA: folE.
3) 2,5-Diaminopyrimidine nucleoside triphosphate <=> 2,5-Diamino-6-(5'-triphosphoryl-3',4'-trihydroxy-2'-oxopentyl)-amino-4-oxopyrimidine (R05048, EC 3.5.4.16). Catalysed by GTP cyclohydrolase IA: folE.
4) 2,5-Diamino-6-(5'-triphosphoryl-3',4'-trihydroxy-2'-oxopentyl)-amino-4-oxopyrimidine => 7,8-Dihydroneopterin 3'-triphosphate. 7,8-Dihydroneopterin 3'-triphosphate + H2O <=> 2,5-Diamino-6-(5'-triphosphoryl-3',4'-trihydroxy-2'-oxopentyl)-amino-4-oxopyrimidine (R04639, EC 3.5.4.16). Catalysed by GTP cyclohydrolase IA: folE.
5) 7,8-Dihydroneopterin 3'-triphosphate => 6-Carboxy-5,6,7,8-tetrahydropterin. Reaction R09959.
6) 6-Carboxy-5,6,7,8-tetrahydropterin => 7-Carboxy-7-carbaguanine. 6-Carboxy-5,6,7,8-tetrahydropterin <=> 7-Carboxy-7-carbaguanine + Ammonia (R10002, EC 4.3.99.3). Catalysed by 7-carboxy-7-deazaguanine synthase: queE (ACEPPP_00500).
7) 7-Carboxy-7-carbaguanine => 7-Cyano-7-carbaguanine. 2 ATP + Ammonia + 7-Carboxy-7-carbaguanine <=> 2 AMP + 2 Diphosphate + 7-Cyano-7-carbaguanine (R09978, EC 6.3.4.20). Catalysed by 7-cyano-7-deazaguanine synthase: queC (ACEPPP_00495).
8) 7-Cyano-7-carbaguanine => 7-Aminomethyl-7-carbaguanine. 7-Aminomethyl-7-carbaguanine + 2 NADP+ <=> 7-Cyano-7-carbaguanine + 2 NADPH + 2 H+ (R07605, EC 1.7.1.13). Catalysed by 7-cyano-7-deazaguanine reductase: queF (ACEPPP_07050).

[Tetrahydrofolate biosynthesis, GTP => THF (module M00126, partly present)]
1) GTP => Formamidopyrimidine nucleoside triphosphate. Reaction R00428 (folE), as in step 1 of module M00988.
2) Formamidopyrimidine nucleoside triphosphate => 2,5-Diaminopyrimidine nucleoside triphosphate. Reaction R05046 (folE), as in step 2 of module M00988.
3) 2,5-Diaminopyrimidine nucleoside triphosphate => 2,5-Diamino-6-(5'-triphosphoryl-3',4'-trihydroxy-2'-oxopentyl)-amino-4-oxopyrimidine. Reaction R05048 (folE), as in step 3 of module M00988.
4) 2,5-Diamino-6-(5'-triphosphoryl-3',4'-trihydroxy-2'-oxopentyl)-amino-4-oxopyrimidine => 7,8-Dihydroneopterin 3'-triphosphate. Reaction R04639 (folE), as in step 4 of module M00988.
5) 7,8-Dihydroneopterin 3'-triphosphate => Dihydroneopterin phosphate. Reaction R04638.
6) Dihydroneopterin phosphate => 7,8-Dihydroneopterin. Reaction R04621.
- Alternative to steps 5-6: 7,8-Dihydroneopterin 3'-triphosphate => 7,8-Dihydroneopterin. 7,8-Dihydroneopterin 3'-triphosphate + 3 H2O <=> 7,8-Dihydroneopterin + 3 Orthophosphate (R04620, EC 3.1.3.1). Catalysed by alkaline phosphatase: ACEPPP_04570, ACEPPP_17205.
7) 7,8-Dihydroneopterin => 6-(Hydroxymethyl)-7,8-dihydropterin. 7,8-Dihydroneopterin <=> Glycolaldehyde + 6-(Hydroxymethyl)-7,8-dihydropterin (R03504, EC 4.1.2.25). Catalysed by 7,8-dihydroneopterin aldolase/epimerase/oxygenase: folB (ACEPPP_12735).
8) 6-(Hydroxymethyl)-7,8-dihydropterin => 6-Hydroxymethyl-7,8-dihydropterin diphosphate. ATP + 6-(Hydroxymethyl)-7,8-dihydropterin <=> AMP + 6-Hydroxymethyl-7,8-dihydropterin diphosphate (R03503, EC 2.7.6.3). Catalysed by 2-amino-4-hydroxy-6-hydroxymethyldihydropteridine diphosphokinase: folK (ACEPPP_08875), folK (ACEPPP_12730).
9) From the product of step 7: 6-(Hydroxymethyl)-7,8-dihydropterin => Dihydropteroate. 6-(Hydroxymethyl)-7,8-dihydropterin + 4-Aminobenzoate <=> Dihydropteroate + H2O (R03066, EC 2.5.1.15). Catalysed by dihydropteroate synthase: folP (ACEPPP_04485).
10) From the product of step 8: 6-Hydroxymethyl-7,8-dihydropterin diphosphate => Dihydropteroate. 6-Hydroxymethyl-7,8-dihydropterin diphosphate + 4-Aminobenzoate <=> Diphosphate + Dihydropteroate (R03067, EC 2.5.1.15). Catalysed by dihydropteroate synthase: folP.
11) Dihydropteroate => Dihydrofolate. ATP + Dihydropteroate + L-Glutamate <=> ADP + Orthophosphate + Dihydrofolate (R02237, EC 6.3.2.12, 6.3.2.17). Catalysed by dihydrofolate synthase / folylpolyglutamate synthase: folC (ACEPPP_06300).
12) Dihydrofolate <=> Tetrahydrofolate. Reaction R00936 or R00939.

[Further reactions]
- GTP => (8S)-3',8-Cyclo-7,8-dihydroguanosine 5'-triphosphate. GTP + S-Adenosyl-L-methionine + Reduced acceptor <=> (8S)-3',8-Cyclo-7,8-dihydroguanosine 5'-triphosphate + 5'-Deoxyadenosine + L-Methionine + Acceptor (R09394, EC 4.1.99.22). Catalysed by GTP 3',8-cyclase: moaA (ACEPPP_14915).
- (8S)-3',8-Cyclo-7,8-dihydroguanosine 5'-triphosphate => Precursor Z. (8S)-3',8-Cyclo-7,8-dihydroguanosine 5'-triphosphate + H2O <=> Precursor Z + Diphosphate (R11372, EC 4.6.1.17). Catalysed by cyclic pyranopterin monophosphate synthase: moaC (ACEPPP_13860).
- Molybdopterin => Adenylated molybdopterin. ATP + Molybdopterin <=> Diphosphate + Adenylated molybdopterin (R09726, EC 2.7.7.75). Catalysed by molybdopterin adenylyltransferase: moaB (ACEPPP_17940).
- 7,8-Dihydroneopterin => 7,8-Dihydroxanthopterin. 7,8-Dihydroneopterin + Oxygen <=> 7,8-Dihydroxanthopterin + Formate + Glycolaldehyde (R11037, EC 1.13.11.81). Catalysed by 7,8-dihydroneopterin aldolase/epimerase/oxygenase: folB.
- 7,8-Dihydroneopterin <=> 7,8-Dihydromonapterin (R11073, EC 5.1.99.8). Catalysed by 7,8-dihydroneopterin aldolase/epimerase/oxygenase: folB.
- Tetrahydrofolate <=> THF-L-glutamate. ATP + Tetrahydrofolate + L-Glutamate <=> ADP + Orthophosphate + THF-L-glutamate (R00942, EC 6.3.2.17). Catalysed by dihydrofolate synthase / folylpolyglutamate synthase: folC.
- Molybdoenzyme molybdenum cofactor => Guanylyl molybdenum cofactor. Molybdoenzyme molybdenum cofactor + GTP <=> Guanylyl molybdenum cofactor + Diphosphate (R11581, EC 2.7.7.77). Catalysed by molybdenum cofactor guanylyltransferase: mobA (ACEPPP_17550).
- Chorismate => 4-Amino-4-deoxychorismate. Chorismate + L-Glutamine <=> 4-Amino-4-deoxychorismate + L-Glutamate (R01716, EC 2.6.1.85). Catalysed by para-aminobenzoate synthetase component I: pabB (ACEPPP_00460).
- 4-Amino-4-deoxychorismate => 4-Aminobenzoate. 4-Amino-4-deoxychorismate <=> 4-Aminobenzoate + Pyruvate (R05553, EC 4.1.3.38). Catalysed by 4-amino-4-deoxychorismate lyase: pabC (ACEPPP_04970).
- 5,6,7,8-Tetrahydromethanopterin => Tetrahydrosarcinapterin. ATP + 5,6,7,8-Tetrahydromethanopterin + L-Glutamate <=> ADP + Orthophosphate + Tetrahydrosarcinapterin (R09594, EC 6.3.2.33). Catalysed by tetrahydromethanopterin:alpha-L-glutamate ligase: ACEPPP_14050.
- 5-Phospho-alpha-D-ribose 1-diphosphate + 4-Hydroxybenzoate => 4-(beta-D-Ribofuranosyl)phenol 5'-phosphate. 5-Phospho-alpha-D-ribose 1-diphosphate + 4-Hydroxybenzoate <=> 4-(beta-D-Ribofuranosyl)phenol 5'-phosphate + CO2 + Diphosphate (R11102, EC 2.4.2.54). Catalysed by beta-ribofuranosylaminobenzene 5'-phosphate synthase: ACEPPP_14035.
- THF-polyglutamate <=> THF-polyglutamate. ATP + THF-polyglutamate(n) + L-Glutamate <=> ADP + Orthophosphate + THF-polyglutamate(n+1) (R04241, EC 6.3.2.17). Catalysed by dihydrofolate synthase / folylpolyglutamate synthase: folC.

[Modules complete in this genome]
- PreQ1 biosynthesis, GTP => 7-Aminomethyl-7-deazaguanine (M00988)
